TRNA-queuosine biosynthesis in Iodidimonas nitroreducens

Class: tRNA modification. Proteins placed by automatic annotation (unreviewed entries).

Member: preQ1 synthase (EC 1.7.1.13). Genes: queF (JCM17846_12090, A0A5A7N693)
  7-aminomethyl-7-carbaguanine + 2 NADP(+) = 7-cyano-7-carbaguanine + 2 NADPH + 3 H(+) [RHEA:13409]
